Organism: Stenotrophomonas chelatiphaga. Proteins placed by automatic annotation (unreviewed entries).

Other members. Genes: efp (ABB28_01135, A0A0R0DGT6)

Pathway: polypeptide chain elongation (protein biosynthesis) in Stenotrophomonas chelatiphaga.
